EMBL GEMs Sharpea azabuensis DSM 18934: Transport, Outer Membrane
Organism: Sharpea azabuensis DSM 18934
4 reactions and 1 gene.
The model file names no subsystems; reactions are grouped by the subsystem or pathway that their identifiers have in BiGG, VMH, KEGG or MetaCyc, so a group may be only a fragment of its pathway.

- 1,4-alpha-D-glucan [extracellular space] -> 1,4-alpha-D-glucan [periplasm]. 1,4-alpha-D-glucan transport via diffusion (extracellular to periplasm) irreversible (EC 2.4.1.161), no gene assigned.
- Fe-enterobactin [extracellular space] + H+ [periplasm] -> H+ [cytosol] + Fe-enterobactin [periplasm]. Fe-enterobactin transport via ton system (extracellular), no gene assigned.
- 4-Hydroxyphenylacetate [extracellular space] <-> 4-Hydroxyphenylacetate [periplasm]. 4-hydroxyphenylacetate transport via diffusion (extracellular to periplasm), encoded by T529_RS0105185.
- H+ [periplasm] + Salmochelin-S4-Fe-III [extracellular space] -> H+ [cytosol] + Salmochelin-S4-Fe-III [periplasm]. Salmochelin S4 Fe III transport via ton system extracellular, no gene assigned.